L-kynurenine degradation in Deinococcus humi

Class: Amino-acid degradation. Proteins placed by automatic annotation (unreviewed entries).

Sub-pathway: L-alanine and anthranilate from L-kynurenine
Step 1 of 1: kynureninase (EC 3.7.1.3). Genes: kynU (HNQ08_002080, A0A7W8JTJ6)
  3-hydroxy-L-kynurenine + H2O = 3-hydroxyanthranilate + L-alanine + H(+) [RHEA:25143]
  L-kynurenine + H2O = anthranilate + L-alanine + H(+) [RHEA:16813]
